Organism: Solanum lycopersicum
Source: MapMan bin assignment (PLAZA 5.0)

T2-type RNase (9):
LOC101247809, LOC101263127, LOC101264531, LOC101264551, RNALE, rnalx, RNaseLER, Solyc05g009515.1, Solyc05g013210.3

MapMan bin: RNA processing > RNA modification > tRNA-derived fragment biogenesis
Identifier: 16.5.11
Parent bin: RNA processing > RNA modification
Child terms with annotated genes: RNA processing > RNA modification > tRNA-derived fragment biogenesis > T2-type RNase (RNS) (9)
